# Photosynthesis > photophosphorylation > chlororespiration > NADH dehydrogenase-like (NDH) complex > assembly and maintenance > assembly factor (CRR3)

Organism: Physcomitrium patens
Source: MapMan bin assignment (PLAZA 5.0)

Genes assigned to this bin (1):
- LOC112273040 (uncharacterized LOC112273040)

Identifier: 1.1.8.1.6.4
Parent bin: Photosynthesis > photophosphorylation > chlororespiration > NADH dehydrogenase-like (NDH) complex > assembly and maintenance
